MapMan bin: Amino acid metabolism > biosynthesis > glutamate family > histidine > imidazoleglycerol-phosphate synthase
Species: Anthoceros agrestis
Database: MapMan bin assignment (PLAZA 5.0)
Identifier: 4.1.1.2.5
Parent bin: Amino acid metabolism > biosynthesis > glutamate family > histidine

Genes assigned to this bin (1):
- AagrBONN_evm.TU.Sc2ySwM_117.3547
